Propanoate degradation in Luteimonas aestuarii

Class: Organic acid metabolism. Proteins placed by automatic annotation (unreviewed entries).

Member: aconitate hydratase (EC 4.2.1.3); 2-methylisocitrate dehydratase (EC 4.2.1.99). Genes: acnB (E2F46_10780, A0A4R5TSP8)
  citrate = D-threo-isocitrate [RHEA:10336]
  (2S,3R)-3-hydroxybutane-1,2,3-tricarboxylate = 2-methyl-cis-aconitate + H2O [RHEA:17941]
Member: methylisocitrate lyase (EC 4.1.3.30). Genes: prpB (E2F46_08035, A0A4R5TVI2)
  (2S,3R)-3-hydroxybutane-1,2,3-tricarboxylate = pyruvate + succinate [RHEA:16809]
